Salivary secretion - Lagenorhynchus albirostris (white-beaked dolphin)
KEGG pathway lalb04970
Organism: Lagenorhynchus albirostris (white-beaked dolphin) (Eukaryotes > Animals > Mammals > Artiodactyla)
Projected from a reference pathway through KEGG orthologs, so not all of it need apply to this organism.
Class: Organismal Systems > Digestive system

Saliva has manifold functions in maintaining the integrity of the oral tissues, in protecting teeth from caries, in the tasting and ingestion of food, in speech and in the tolerance of tenures, for example. Salivary secretion occurs in response to stimulation by neurotransmitters released from autonomic nerve endings. There are two secretory pathways: protein exocytosis and fluid secretion. Sympathetic stimulation leads to the activation of adenylate cyclase and accumulation of intracellular cAMP. The elevation of cAMP causes the secretion of proteins such as amylase and mucin. In contrast, parasympathetic stimulation activates phospholipase C and causes the elevation of intracellular Ca2+, which leads to fluid secretion; that is, water and ion transport. Ca2+ also induces amylase secretion, but the amount is smaller than that induced by cAMP.

[Interactions and regulation (reference wiring, genes placed by orthology)]
* Key: -> activation, -| inhibition, => induced expression, =| repressed expression, --- binding, -+- dissociation, ..> indirect effect, -/- lost interaction, ... state change.
* L-Noradrenaline -> ADRB1/ADRB2/ADRB3; ADRA1A/ADRA1B/ADRA1D
* ADRB1/ADRB2/ADRB3 -> GNAS/132505630 [GNAS]
* GNAS/132505630 [GNAS] -> ADCY1 group (ADCY1, ADCY2, ADCY3, ADCY4, ADCY5, ADCY6, ADCY7, ADCY8, ADCY9)
* ADCY1 group -> 3',5'-Cyclic AMP
* 3',5'-Cyclic AMP -> PRKACB/PRKACA
* PRKACB/PRKACA ..> VAMP2
* ADRA1A/ADRA1B/ADRA1D -> GNAQ
* GNAQ -> PLCB4 group (PLCB4, PLCB1, PLCB2, PLCB3)
* PLCB4 group -> Diacylglycerol; D-myo-Inositol 1,4,5-trisphosphate
* Diacylglycerol -> PRKCA/PRKCB/PRKCG
* D-myo-Inositol 1,4,5-trisphosphate -> ITPR1/ITPR2/ITPR3
* Acetylcholine -> CHRM3
* CHRM3 -> GNAQ
* Calcium cation -> CALM3 group (CALM3, CALML6, CALM2, CALM1, 132525873 [CALM], 132527838 [CALM], 132528763 [CALM])
* Calcium cation ..> KCNN4; KCNMA1; BEST2; AQP5
* CALM3 group -> NOS1
* NOS1 -> Nitric oxide
* Nitric oxide -> GUCY1A1 group (GUCY1A1, GUCY1A2, GUCY1B1, 132509003 [GUCY1B])
* GUCY1A1 group -> 3',5'-Cyclic GMP
* 3',5'-Cyclic GMP -> PRKG1/PRKG2
* PRKG1/PRKG2 -> CD38/BST1
* CD38/BST1 -> Cyclic ADP-ribose
* Cyclic ADP-ribose -> RYR3
* AQP5 ... AQP5

[Genes]
* 132514574: alpha-amylase [K01176; EC 3.2.1.1]
* CD38 (132519942): ADP-ribosyl cyclase 1 [K01242; EC 3.2.2.6, 2.4.99.20]
* FXYD2 (132526339): sodium/potassium-transporting ATPase subunit gamma (FXYD domain-containing ion transport regulator 2) [K01538]
* ATP1A3 (132509117): sodium/potassium-transporting ATPase subunit alpha [K01539; EC 7.2.2.13]
* 132511700: sodium/potassium-transporting ATPase subunit alpha [K01539; EC 7.2.2.13]
* 132511752: sodium/potassium-transporting ATPase subunit alpha [K01539; EC 7.2.2.13]
* ATP1A1 (132514477): sodium/potassium-transporting ATPase subunit alpha [K01539; EC 7.2.2.13]
* ATP1B1 (132511007): sodium/potassium-transporting ATPase subunit beta [K01540]
* ATP1B2 (132511353): sodium/potassium-transporting ATPase subunit beta [K01540]
* ATP1B4 (132513500): sodium/potassium-transporting ATPase subunit beta [K01540]
* ATP1B3 (132520890): sodium/potassium-transporting ATPase subunit beta [K01540]
* CALM3 (132509451): (RefSeq) calmodulin-3 [K02183]
* CALML6 (132515323): (RefSeq) calmodulin-like protein 6 isoform X1 [K02183]
* 132525873: calmodulin-like [K02183]
* 132527838: calmodulin-1-like [K02183]
* 132528763: LOW QUALITY PROTEIN: calmodulin-like protein 3 [K02183]
* CALM2 (132531173): (RefSeq) calmodulin-2 [K02183]
* CALM1 (132532279): (RefSeq) calmodulin-1 [K02183]
* PRKCA (132511773): classical protein kinase C alpha type [K02677; EC 2.7.11.13]
* CHRM3 (132507536): muscarinic acetylcholine receptor M3 [K04131]
* ADRA1A (132523885): adrenergic receptor alpha-1A [K04135]
* ADRA1B (132518553): adrenergic receptor alpha-1B [K04136]
* ADRA1D (132506193): adrenergic receptor alpha-1D [K04137]
* ADRB1 (132507098): adrenergic receptor beta-1 [K04141]
* ADRB2 (132517193): adrenergic receptor beta-2 [K04142]
* ADRB3 (132512791): adrenergic receptor beta-3 [K04143]
* PRKACB (132514668): protein kinase A [K04345; EC 2.7.11.11]
* PRKACA (132517583): protein kinase A [K04345; EC 2.7.11.11]
* 132505630: guanine nucleotide-binding protein G(s) subunit alpha [K04632]
* GNAS (132506025): guanine nucleotide-binding protein G(s) subunit alpha [K04632]
* GNAQ (132523574): guanine nucleotide-binding protein G(q) subunit alpha [K04634]
* KCNMA1 (132507521): potassium large conductance calcium-activated channel subfamily M alpha member 1 [K04936]
* KCNN4 (132509391): potassium intermediate/small conductance calcium-activated channel subfamily N member 4 [K04945]
* ITPR1 (132526831): (RefSeq) inositol 1,4,5-trisphosphate receptor type 1 [K04958]
* ITPR2 (132529762): inositol 1,4,5-triphosphate receptor type 2 [K04959]
* ITPR3 (132527248): (RefSeq) inositol 1,4,5-trisphosphate receptor type 3 isoform X1 [K04960]
* RYR3 (132518847): ryanodine receptor 3 [K04963]
* TRPV6 (132524503): transient receptor potential cation channel subfamily V member 6 [K04975]
* SLC9A1 (132515060): (RefSeq) sodium/hydrogen exchanger 1 [K05742]
* ATP2B4 (132508671): P-type Ca2+ transporter type 2B [K05850; EC 7.2.2.10]
* ATP2B3 (132513527): P-type Ca2+ transporter type 2B [K05850; EC 7.2.2.10]
* ATP2B2 (132526793): P-type Ca2+ transporter type 2B [K05850; EC 7.2.2.10]
* ATP2B1 (132528843): P-type Ca2+ transporter type 2B [K05850; EC 7.2.2.10]
* PLCB4 (132504838): phosphatidylinositol phospholipase C, beta [K05858; EC 3.1.4.11]
* PLCB1 (132505000): phosphatidylinositol phospholipase C, beta [K05858; EC 3.1.4.11]
* PLCB2 (132519210): phosphatidylinositol phospholipase C, beta [K05858; EC 3.1.4.11]
* PLCB3 (132525685): phosphatidylinositol phospholipase C, beta [K05858; EC 3.1.4.11]
* PRKG1 (132506809): cGMP-dependent protein kinase 1 [K07376; EC 2.7.11.12]
* ADCY1 (132524394): adenylate cyclase 1 [K08041; EC 4.6.1.1]
* ADCY2 (132518802): adenylate cyclase 2 [K08042; EC 4.6.1.1]
* ADCY3 (132531722): adenylate cyclase 3 [K08043; EC 4.6.1.1]
* ADCY4 (132517370): adenylate cyclase 4 [K08044; EC 4.6.1.1]
* ADCY5 (132521144): adenylate cyclase 5 [K08045; EC 4.6.1.1]
* ADCY6 (132529628): adenylate cyclase 6 [K08046; EC 4.6.1.1]
* ADCY7 (132509861): adenylate cyclase 7 [K08047; EC 4.6.1.1]
* ADCY8 (132507816): adenylate cyclase 8 [K08048; EC 4.6.1.1]
* ADCY9 (132504928): adenylate cyclase 9 [K08049; EC 4.6.1.1]
* AQP5 (132528829): aquaporin-5 [K09867]
* SLC12A2 (132517034): (RefSeq) solute carrier family 12 member 2 [K10951]
* GUCY1A1 (132519601): guanylate cyclase soluble subunit alpha [K12318; EC 4.6.1.2]
* GUCY1A2 (132525381): guanylate cyclase soluble subunit alpha [K12318; EC 4.6.1.2]
* 132509003: guanylate cyclase soluble subunit beta [K12319; EC 4.6.1.2]
* GUCY1B1 (132519603): guanylate cyclase soluble subunit beta [K12319; EC 4.6.1.2]
* LPO (132511019): lactoperoxidase [K12550; EC 1.11.1.7]
* NOS1 (132532121): nitric-oxide synthase, brain [K13240; EC 1.14.13.39]
* VAMP2 (132511285): vesicle-associated membrane protein 2 [K13504]
* SLC4A2 (132524455): solute carrier family 4 (anion exchanger), member 2 [K13855]
* BEST2 (132517541): bestrophin-2 [K13879]
* 132505030: cystatin-C [K13899]
* 132525978: mucin-5 [K13908]
* DMBT1 (132506953): deleted in malignant brain tumors 1 protein [K13912]
* LYZ (132529120): lysozyme C [K13915; EC 3.2.1.17]
* 132527860: cathelicidin-6-like [K13916]
* BST1 (132519943): ADP-ribosyl cyclase 2 [K18152; EC 3.2.2.6, 2.4.99.20]
* PRKG2 (132519263): cGMP-dependent protein kinase 2 [K19477; EC 2.7.11.12]
* PRKCB (132504690): classical protein kinase C beta type [K19662; EC 2.7.11.13]
* PRKCG (132509757): classical protein kinase C gamma type [K19663; EC 2.7.11.13]
